One subsystem of phaeogem Hapterophycus canaliculatus MALE, a genome-scale metabolic model of Hapterophycus canaliculatus: 3 reactions and 26 genes.

1. Cytidine aminohydrolase
   H+ + H2O + cytidine → ammonium + uridine  (cytosol)
   Genes: (H_canaliculatus_M_contigs22166_1_1) or (H_canaliculatus_M_contigs4385_1_1) or (H_canaliculatus_M_contigs4306_1_1) or (H_canaliculatus_M_contigs5580_1_1 and H_canaliculatus_M_contigs4385_1_1 and H_canaliculatus_M_contigs27400_2_1) or (H_canaliculatus_M_contigs29426_1_1 and H_canaliculatus_M_contigs22166_1_1) or (H_canaliculatus_M_contigs3616_1_1)

2. uridine kinase
   uridine + ATP → H+ + UMP + ADP  (cytosol)
   Genes: (H_canaliculatus_M_contigs73778_1_1) or (H_canaliculatus_M_contigs639_1_3) or (H_canaliculatus_M_contigs17133_1_1 and H_canaliculatus_M_contigs16587_1_1) or (H_canaliculatus_M_contigs14250_1_1) or (H_canaliculatus_M_contigs39760_1_1) or (H_canaliculatus_M_contigs5008_2_1 and H_canaliculatus_M_contigs67345_1_1) or (H_canaliculatus_M_contigs5644_2_1) or (H_canaliculatus_M_contigs26327_1_1) or (H_canaliculatus_M_contigs15423_1_1 and H_canaliculatus_M_contigs639_1_3) or (H_canaliculatus_M_contigs49961_1_1 and H_canaliculatus_M_contigs12592_1_1 and H_canaliculatus_M_contigs39760_1_1) or (H_canaliculatus_M_contigs5644_1_1 and H_canaliculatus_M_contigs5644_2_1) or (H_canaliculatus_M_contigs16587_1_1) or (H_canaliculatus_M_contigs49961_1_1 and H_canaliculatus_M_contigs12592_1_1) or (H_canaliculatus_M_contigs15423_1_1) or (H_canaliculatus_M_contigs16402_1_1) or (H_canaliculatus_M_contigs17133_1_1 and H_canaliculatus_M_contigs20217_1_1 and H_canaliculatus_M_contigs16587_1_1) or (H_canaliculatus_M_contigs15421_2_2 and H_canaliculatus_M_contigs14349_1_1) or (H_canaliculatus_M_contigs47903_1_1)

3. uridine kinase
   cytidine + ATP → CMP + ADP + H+  (cytosol)
   Genes: (H_canaliculatus_M_contigs26327_1_1) or (H_canaliculatus_M_contigs17133_1_1 and H_canaliculatus_M_contigs16587_1_1) or (H_canaliculatus_M_contigs14250_1_1) or (H_canaliculatus_M_contigs639_1_3) or (H_canaliculatus_M_contigs73778_1_1) or (H_canaliculatus_M_contigs39760_1_1) or (H_canaliculatus_M_contigs5008_2_1 and H_canaliculatus_M_contigs67345_1_1) or (H_canaliculatus_M_contigs49961_1_1 and H_canaliculatus_M_contigs12592_1_1) or (H_canaliculatus_M_contigs15423_1_1) or (H_canaliculatus_M_contigs16402_1_1) or (H_canaliculatus_M_contigs15423_1_1 and H_canaliculatus_M_contigs639_1_3) or (H_canaliculatus_M_contigs49961_1_1 and H_canaliculatus_M_contigs12592_1_1 and H_canaliculatus_M_contigs39760_1_1) or (H_canaliculatus_M_contigs5644_1_1 and H_canaliculatus_M_contigs5644_2_1) or (H_canaliculatus_M_contigs17133_1_1 and H_canaliculatus_M_contigs20217_1_1 and H_canaliculatus_M_contigs16587_1_1) or (H_canaliculatus_M_contigs15421_2_2 and H_canaliculatus_M_contigs14349_1_1) or (H_canaliculatus_M_contigs16587_1_1) or (H_canaliculatus_M_contigs5644_2_1) or (H_canaliculatus_M_contigs47903_1_1)

Genes: H_canaliculatus_M_contigs22166_1_1, H_canaliculatus_M_contigs4385_1_1, H_canaliculatus_M_contigs4306_1_1, H_canaliculatus_M_contigs5580_1_1, H_canaliculatus_M_contigs27400_2_1, H_canaliculatus_M_contigs29426_1_1, H_canaliculatus_M_contigs3616_1_1, H_canaliculatus_M_contigs26327_1_1, H_canaliculatus_M_contigs17133_1_1, H_canaliculatus_M_contigs16587_1_1, H_canaliculatus_M_contigs14250_1_1, H_canaliculatus_M_contigs639_1_3, H_canaliculatus_M_contigs73778_1_1, H_canaliculatus_M_contigs39760_1_1, H_canaliculatus_M_contigs5008_2_1, H_canaliculatus_M_contigs67345_1_1, H_canaliculatus_M_contigs49961_1_1, H_canaliculatus_M_contigs12592_1_1, H_canaliculatus_M_contigs15423_1_1, H_canaliculatus_M_contigs16402_1_1, H_canaliculatus_M_contigs5644_1_1, H_canaliculatus_M_contigs5644_2_1, H_canaliculatus_M_contigs20217_1_1, H_canaliculatus_M_contigs15421_2_2, H_canaliculatus_M_contigs14349_1_1, H_canaliculatus_M_contigs47903_1_1

Subsystem: pyrimidine ribonucleosides salvage I